Organism: Daucus carota
Source: MapMan bin assignment (PLAZA 5.0)

Genes assigned to this bin (2):
- DCAR_027219
- DCAR_024164

MapMan bin: Cytoskeleton organisation > actin and tubulin folding > Prefoldin co-chaperone complex > component PFD2
Identifier: 20.3.2.2
Parent bin: Cytoskeleton organisation > actin and tubulin folding > Prefoldin co-chaperone complex
